Thiamine metabolism - Xanthomonas vasicola pv. vasculorum
KEGG pathway xva00730
Organism: Xanthomonas vasicola pv. vasculorum (Prokaryotes > Bacteria > other Gammaproteobacteria > Xanthomonas)
The steps and any description are KEGG's general ones. This genome's genes are matched to them by orthology.
Class: Metabolism > Metabolism of cofactors and vitamins

## Thiamine biosynthesis, prokaryotes, AIR (+ DXP/tyrosine) => TMP/TPP (module M00127, partly present)
Step 1: Sulfur-carrier protein => Adenylyl-[sulfur-carrier protein]. Reaction R07459. No gene is listed for this step.
Step 2: Adenylyl-[sulfur-carrier protein] => Thiocarboxy-[sulfur-carrier protein]. Reaction R07461. No gene is listed for this step.
Step 3: New starting compound: L-Tyrosine => Iminoglycine. Reaction R10246. No gene is listed for this step.
Step 4: 1-Deoxy-D-xylulose 5-phosphate + Iminoglycine + Thiocarboxy-[sulfur-carrier protein] => 2-[(2R,5Z)-2-Carboxy-4-methylthiazol-5(2H)-ylidene]ethyl phosphate. 1-Deoxy-D-xylulose 5-phosphate + Iminoglycine + Thiocarboxy-[sulfur-carrier protein] <=> 2-[(2R,5Z)-2-Carboxy-4-methylthiazol-5(2H)-ylidene]ethyl phosphate + Sulfur-carrier protein + 2 H2O (R10247, EC 2.8.1.10). Catalysed by thiazole synthase: C7V42_17015.
Step 5: 2-[(2R,5Z)-2-Carboxy-4-methylthiazol-5(2H)-ylidene]ethyl phosphate => 2-(2-Carboxy-4-methylthiazol-5-yl)ethyl phosphate. Reaction R09977. No gene is listed for this step.
Step 6: New starting compound: Aminoimidazole ribotide => 4-Amino-2-methyl-5-(phosphooxymethyl)pyrimidine. Aminoimidazole ribotide + S-Adenosyl-L-methionine <=> 4-Amino-2-methyl-5-(phosphooxymethyl)pyrimidine + 5'-Deoxyadenosine + L-Methionine + Formate + CO (R03472, EC 4.1.99.17). Catalysed by phosphomethylpyrimidine synthase: C7V42_17760.
Step 7: 4-Amino-2-methyl-5-(phosphooxymethyl)pyrimidine => 4-Amino-5-hydroxymethyl-2-methylpyrimidine diphosphate. ATP + 4-Amino-2-methyl-5-(phosphooxymethyl)pyrimidine <=> ADP + 4-Amino-5-hydroxymethyl-2-methylpyrimidine diphosphate (R04509, EC 2.7.4.7). Catalysed by hydroxymethylpyrimidine/phosphomethylpyrimidine kinase: thiD (C7V42_13220).
Step 8: 4-Amino-5-hydroxymethyl-2-methylpyrimidine diphosphate + 2-(2-Carboxy-4-methylthiazol-5-yl)ethyl phosphate => Thiamin monophosphate. 4-Amino-5-hydroxymethyl-2-methylpyrimidine diphosphate + 2-(2-Carboxy-4-methylthiazol-5-yl)ethyl phosphate <=> Thiamin monophosphate + Diphosphate + CO2 (R10712, EC 2.5.1.3). Catalysed by thiamine-phosphate pyrophosphorylase: C7V42_17595.
Step 9: Thiamin monophosphate => Thiamin diphosphate. ATP + Thiamin monophosphate <=> ADP + Thiamin diphosphate (R00617, EC 2.7.4.16). Catalysed by thiamine-monophosphate kinase: thiL (C7V42_04180).

## Thiamine salvage pathway, HMP/HET => TMP (module M00899, partly present)
Step 1: 5-(2-Hydroxyethyl)-4-methylthiazole => 4-Methyl-5-(2-phosphooxyethyl)thiazole. Reaction R04448. No gene is listed for this step.
Step 2: New starting compound: 4-Amino-5-hydroxymethyl-2-methylpyrimidine => 4-Amino-2-methyl-5-(phosphooxymethyl)pyrimidine. ATP + 4-Amino-5-hydroxymethyl-2-methylpyrimidine <=> ADP + 4-Amino-2-methyl-5-(phosphooxymethyl)pyrimidine (R03471, EC 2.7.1.49). Catalysed by hydroxymethylpyrimidine/phosphomethylpyrimidine kinase: thiD.
Step 3: 4-Amino-2-methyl-5-(phosphooxymethyl)pyrimidine => 4-Amino-5-hydroxymethyl-2-methylpyrimidine diphosphate. Reaction R04509 (thiD), as in step 7 of module M00127.
Step 4: 4-Amino-5-hydroxymethyl-2-methylpyrimidine diphosphate + 4-Methyl-5-(2-phosphooxyethyl)thiazole => Thiamin monophosphate. 4-Amino-5-hydroxymethyl-2-methylpyrimidine diphosphate + 4-Methyl-5-(2-phosphooxyethyl)thiazole <=> Diphosphate + Thiamin monophosphate (R03223, EC 2.5.1.3). Catalysed by thiamine-phosphate pyrophosphorylase: C7V42_17595.

## Further reactions
* Thiamin monophosphate => Thiamine. Thiamin monophosphate + H2O <=> Thiamine + Orthophosphate (R02135, EC 3.1.3.1, 3.1.3.100). Catalysed by alkaline phosphatase: C7V42_14095; ribosome biogenesis GTPase / thiamine phosphate phosphatase: rsgA (C7V42_18070).
* Thiamin diphosphate => Thiamin monophosphate. Thiamin diphosphate + H2O <=> Thiamin monophosphate + Orthophosphate (R00615, EC 3.6.1.-). Catalysed by ribosome biogenesis GTPase / thiamine phosphate phosphatase: rsgA.
* Thiamin diphosphate => Thiamin triphosphate. Thiamin diphosphate + ADP <=> Thiamin triphosphate + AMP (R11319, EC 2.7.4.3). Catalysed by adenylate kinase: C7V42_17710.
* D-Glyceraldehyde 3-phosphate + Pyruvate => 1-Deoxy-D-xylulose 5-phosphate. Pyruvate + D-Glyceraldehyde 3-phosphate <=> 1-Deoxy-D-xylulose 5-phosphate + CO2 (R05636, EC 2.2.1.7). Catalysed by 1-deoxy-D-xylulose-5-phosphate synthase: C7V42_09345.
